# Hormone signaling - Psilocybe cubensis (magic mushroom)
KEGG pathway pcub04081
Organism: Psilocybe cubensis (magic mushroom) (Eukaryotes > Fungi > Basidiomycetes > Agaricomycetes)
The steps and any description are KEGG's general ones. This genome's genes are matched to them by orthology.
Only part of this genome's gene assignments is listed here.
Class: Environmental Information Processing > Signaling molecules and interaction

## Interactions and regulation (reference wiring, genes placed by orthology)
3',5'-Cyclic AMP activates JR316_0002578 [PKA]/JR316_0003652 [PKA].

## Genes
JR316_0002578: cAMP-dependent protein kinase type 2 [K04345; EC 2.7.11.11]
JR316_0003652: cAMP-dependent protein kinase catalytic subunit 3 [K04345; EC 2.7.11.11]
JR316_0006645: GTP-binding protein rhoA [K04513]
